# Protein translocation > endoplasmic reticulum > co-translational insertion system > SRP (signal recognition particle) receptor complex

Organism: Oryza alta
Source: MapMan bin assignment (PLAZA 5.0)

Protein translocation > endoplasmic reticulum > co-translational insertion system > SRP (signal recognition particle) receptor complex > component SR-alpha (2):
GWHGAZTO049011, GWHGAZTO095647

Protein translocation > endoplasmic reticulum > co-translational insertion system > SRP (signal recognition particle) receptor complex > component SR-beta (3):
- GWHGAZTO049386
- GWHGAZTO087298
- GWHGAZTO095999

Identifier: 23.3.1.2
Parent bin: Protein translocation > endoplasmic reticulum > co-translational insertion system
Child terms with annotated genes: Protein translocation > endoplasmic reticulum > co-translational insertion system > SRP (signal recognition particle) receptor complex > component SR-alpha (2); Protein translocation > endoplasmic reticulum > co-translational insertion system > SRP (signal recognition particle) receptor complex > component SR-beta (3)
